One subsystem of EMBL GEMs Nesterenkonia jeotgali CD08 7, a genome-scale metabolic model of Nesterenkonia jeotgali CD08 7: 6 reactions and 1 gene.
The model file names no subsystems; reactions are grouped by the subsystem or pathway that their identifiers have in BiGG, VMH, KEGG or MetaCyc, so a group may be only a fragment of its pathway.

1. FMN dependent monooxygenase  ethanesulfonate
   O2 + Ethanesulfonate + Flavin mononucleotide reduced -> Acetaldehyde + FMN + H+ + H2O + Sulfite  (cytosol)
   Genes: WP_083505032.1

2. FMN dependent monooxygenase  butanesulfonate
   O2 + Butanesulfonate + Flavin mononucleotide reduced -> Butanal + FMN + H+ + H2O + Sulfite  (cytosol)
   Genes: WP_083505032.1

3. FMN dependent monooxygenase  hexanesulfonate
   O2 + Flavin mononucleotide reduced + Hexanesulfonate -> FMN + H+ + H2O + Sulfite + Hexanal  (cytosol)
   Genes: WP_083505032.1

4. FMN dependent monooxygenase  taurine
   O2 + Taurine + Flavin mononucleotide reduced -> FMN + H+ + H2O + Sulfite + Aminoacetaldehyde  (cytosol)
   Genes: WP_083505032.1

5. FMN dependent monooxygenase  sulfoacetate
   O2 + Flavin mononucleotide reduced + Sulfoacetate -> FMN + Glyoxylate + H+ + H2O + Sulfite  (cytosol)
   Genes: WP_083505032.1

6. FMN dependent monooxygenase  isethionate
   O2 + Flavin mononucleotide reduced + Isethionate -> FMN + Glycolaldehyde + H+ + H2O + Sulfite  (cytosol)
   Genes: WP_083505032.1

Subsystem: Phosphate and sulfur